Folate transport and metabolism - Burkholderia arboris
KEGG pathway bari04981
Organism: Burkholderia arboris (Prokaryotes > Bacteria > Betaproteobacteria > Burkholderia)
The steps and any description are KEGG's general ones. This genome's genes are matched to them by orthology.
Class: Organismal Systems > Digestive system

Genes:
  NLX30_17400: 5-formyltetrahydrofolate cyclo-ligase [K01934; EC 6.3.3.2]
  NLX30_05510: dihydrofolate reductase [K00287; EC 1.5.1.3]
  NLX30_03930: serine hydroxymethyltransferase [K00600; EC 2.1.2.1]
  NLX30_20705: serine hydroxymethyltransferase [K00600; EC 2.1.2.1]
  NLX30_25595: serine hydroxymethyltransferase [K00600; EC 2.1.2.1]
  NLX30_05525: thymidylate synthase [K00560; EC 2.1.1.45]
  NLX30_16795: homocysteine S-methyltransferase family protein [K00548; EC 2.1.1.13]
  metH (NLX30_16800): methionine synthase [K00548; EC 2.1.1.13]
